Pathway: alpha-Linolenic acid metabolism - Pseudomonas rhodesiae
KEGG pathway prx00592
Organism: Pseudomonas rhodesiae (Prokaryotes > Bacteria > other Gammaproteobacteria > Pseudomonas)
Derived from the reference map by orthology, which does not show that the pathway is active here.
Class: Metabolism > Lipid metabolism

Reactions
- 3-Oxo-OPC8-CoA => OPC6-CoA. OPC6-CoA + Acetyl-CoA <=> CoA + 3-Oxo-OPC8-CoA (R07891, EC 2.3.1.16). Catalysed by acetyl-CoA acyltransferase: fadA (HRH33_08425), HRH33_18680.
- 3-Oxo-OPC6-CoA => OPC4-CoA. OPC4-CoA + Acetyl-CoA <=> CoA + 3-Oxo-OPC6-CoA (R07895, EC 2.3.1.16). Catalysed by acetyl-CoA acyltransferase: fadA, HRH33_18680.
- 3-Oxo-OPC4-CoA => (+)-7-Isojasmonic acid CoA. (+)-7-Isojasmonic acid CoA + Acetyl-CoA <=> CoA + 3-Oxo-OPC4-CoA (R07899, EC 2.3.1.16). Catalysed by acetyl-CoA acyltransferase: fadA, HRH33_18680.
